Clusters of the STRING functional association network
Organism: Pseudomonas aeruginosa

Prohibitin homologues, and Protein of unknown function DUF4946: PA2434 (Hypothetical protein); PA2435 (Probable cation-transporting P-type ATPase); PA2436 (Hypothetical protein); PA2437 (Hypothetical protein); PA2438 (Hypothetical protein); PA2439 (Hypothetical protein)
Mostly uncharacterized, incl. Cutinase, and YtcJ like: PA2377 (Hypothetical protein); PA2449 (Probable transcriptional regulator); PA2450 (Hypothetical protein); PA2451 (Hypothetical protein); PA2452 (Hypothetical protein); PA2453 (Hypothetical protein); PA2454 (Hypothetical protein); PA2455 (Hypothetical protein); PA2456 (Hypothetical protein); PA2697 (Hypothetical protein); PA2698 (Probable hydrolase); PA2699 (Hypothetical protein); opdB (OpdB proline porin); PA2701 (Probable major facilitator superfamily (MFS) transporter); endA (DNA-specific endonuclease I); PA2750 (Hypothetical protein); PA3734 (Hypothetical protein); eddB (Extracelullar DNA degradation protein, EddB); PA4140 (Hypothetical protein)
Mixed, incl. Cutinase, and YtcJ like: PA2377 (Hypothetical protein); PA2451 (Hypothetical protein); PA2452 (Hypothetical protein); PA2697 (Hypothetical protein); PA2698 (Probable hydrolase); PA2699 (Hypothetical protein); opdB (OpdB proline porin); PA2701 (Probable major facilitator superfamily (MFS) transporter); PA3734 (Hypothetical protein); PA4140 (Hypothetical protein)
Mixed, incl. Cutinase, and Putative esterase: PA2377 (Hypothetical protein); PA2451 (Hypothetical protein); PA2452 (Hypothetical protein); PA3734 (Hypothetical protein); PA4140 (Hypothetical protein)
Mixed, incl. YtcJ like, and Transmembrane secretion effector: PA2697 (Hypothetical protein); PA2698 (Probable hydrolase); PA2699 (Hypothetical protein); opdB (OpdB proline porin); PA2701 (Probable major facilitator superfamily (MFS) transporter)
Mixed, incl. Methyltransferase domain, and Protein of unknown function DUF903: PA2449 (Probable transcriptional regulator); PA2450 (Hypothetical protein); PA2453 (Hypothetical protein); PA2454 (Hypothetical protein); PA2455 (Hypothetical protein); PA2456 (Hypothetical protein)
Mixed, incl. Phenazine biosynthesis, and Quorum sensing: PA0122 (Conserved hypothetical protein); cbpD (Chitin-binding protein CbpD precursor); pqsA (Probable coenzyme A ligase); pqsB (PqsB); pqsC (PqsC); pqsD (3-oxoacyl-[acyl-carrier-protein] synthase III); pqsE (Quinolone signal response protein); phnA (Anthranilate synthase component I); mvfR (Transcriptional regulator MvfR); rhlC (Rhamnosyltransferase 2); PA1131 (Probable major facilitator superfamily (MFS) transporter); lasR (Transcriptional regulator LasR); rsaL (Regulatory protein RsaL); lasI (Autoinducer synthesis protein LasI); lasA (LasA protease precursor); qscR (Quorum-sensing control repressor); phzA2 (Probable phenazine biosynthesis protein); phzB2 (Probable phenazine biosynthesis protein); phzC2 (Phenazine biosynthesis protein PhzC); phzD2 (Phenazine biosynthesis protein PhzD); phzE2 (Phenazine biosynthesis protein PhzE); phzF2 (Probable phenazine biosynthesis protein); phzG2 (Probable pyridoxamine 5'-phosphate oxidase); chiC (Chitinase); lecA (LecA); pqsH (Probable FAD-dependent monooxygenase); qteE (Quorum threshold expression element, QteE); lecB (Fucose-binding lectin PA-IIL); rhlI (Autoinducer synthesis protein RhlI); rhlR (Transcriptional regulator RhlR); rhlB (Rhamnosyltransferase chain B); rhlA (Rhamnosyltransferase chain A); lasB (Elastase LasB); rhl (ATP-dependent RNA helicase RhlB); pqsL (Probable FAD-dependent monooxygenase); phzM (Probable phenazine-specific methyltransferase); phzA1 (Probable phenazine biosynthesis protein); phzB1 (Probable phenazine biosynthesis protein); phzC1 (Phenazine biosynthesis protein PhzC); phzD1 (Phenazine biosynthesis protein PhzD); phzF1 (Probable phenazine biosynthesis protein); phzS (Flavin-containing monooxygenase); PA5220 (Hypothetical protein)
Mixed, incl. Quorum sensing, and Phenazine biosynthesis: PA0122 (Conserved hypothetical protein); cbpD (Chitin-binding protein CbpD precursor); pqsA (Probable coenzyme A ligase); pqsB (PqsB); pqsC (PqsC); pqsD (3-oxoacyl-[acyl-carrier-protein] synthase III); pqsE (Quinolone signal response protein); phnA (Anthranilate synthase component I); mvfR (Transcriptional regulator MvfR); rhlC (Rhamnosyltransferase 2); PA1131 (Probable major facilitator superfamily (MFS) transporter); lasR (Transcriptional regulator LasR); rsaL (Regulatory protein RsaL); lasI (Autoinducer synthesis protein LasI); lasA (LasA protease precursor); qscR (Quorum-sensing control repressor); chiC (Chitinase); lecA (LecA); pqsH (Probable FAD-dependent monooxygenase); qteE (Quorum threshold expression element, QteE); lecB (Fucose-binding lectin PA-IIL); rhlI (Autoinducer synthesis protein RhlI); rhlR (Transcriptional regulator RhlR); rhlB (Rhamnosyltransferase chain B); rhlA (Rhamnosyltransferase chain A); lasB (Elastase LasB); rhl (ATP-dependent RNA helicase RhlB); pqsL (Probable FAD-dependent monooxygenase)
Mixed, incl. Quorum sensing, and Phenazine biosynthesis: cbpD (Chitin-binding protein CbpD precursor); pqsA (Probable coenzyme A ligase); pqsB (PqsB); pqsC (PqsC); pqsD (3-oxoacyl-[acyl-carrier-protein] synthase III); pqsE (Quinolone signal response protein); phnA (Anthranilate synthase component I); mvfR (Transcriptional regulator MvfR); lasR (Transcriptional regulator LasR); rsaL (Regulatory protein RsaL); lasI (Autoinducer synthesis protein LasI); lasA (LasA protease precursor); qscR (Quorum-sensing control repressor); chiC (Chitinase); lecA (LecA); pqsH (Probable FAD-dependent monooxygenase); qteE (Quorum threshold expression element, QteE); lecB (Fucose-binding lectin PA-IIL); rhlI (Autoinducer synthesis protein RhlI); rhlR (Transcriptional regulator RhlR); lasB (Elastase LasB); rhl (ATP-dependent RNA helicase RhlB); pqsL (Probable FAD-dependent monooxygenase)
Mixed, incl. Quorum sensing, and Lectin: cbpD (Chitin-binding protein CbpD precursor); lasR (Transcriptional regulator LasR); rsaL (Regulatory protein RsaL); lasI (Autoinducer synthesis protein LasI); lasA (LasA protease precursor); qscR (Quorum-sensing control repressor); chiC (Chitinase); lecA (LecA); qteE (Quorum threshold expression element, QteE); lecB (Fucose-binding lectin PA-IIL); rhlI (Autoinducer synthesis protein RhlI); rhlR (Transcriptional regulator RhlR); lasB (Elastase LasB); rhl (ATP-dependent RNA helicase RhlB)
Quorum sensing, and Peptidase M4/M1, CTD superfamily: lasA (LasA protease precursor); rhlI (Autoinducer synthesis protein RhlI); rhlR (Transcriptional regulator RhlR); lasB (Elastase LasB); rhl (ATP-dependent RNA helicase RhlB)
Regulation of elastin catabolic process, and Autoinducer synthase: lasR (Transcriptional regulator LasR); rsaL (Regulatory protein RsaL); lasI (Autoinducer synthesis protein LasI); qscR (Quorum-sensing control repressor); qteE (Quorum threshold expression element, QteE)
Exonuclease, and HRDC domain: dinG (Hypothetical protein); topA (DNA topoisomerase I); recQ (ATP-dependent DNA helicase RecQ); rnhB (Ribonuclease HII); recJ (single-stranded-DNA-specific exonuclease RecJ); xseA (Exodeoxyribonuclease VII large subunit); xseB (Exodeoxyribonuclease VII small subunit); sbcD (Exonuclease SbcD); sbcC (Probable exonuclease); sbcB (Product name confidence: Class 2 (High similarity to functionally stud)
Phenazine biosynthesis: pqsA (Probable coenzyme A ligase); pqsB (PqsB); pqsC (PqsC); pqsD (3-oxoacyl-[acyl-carrier-protein] synthase III); pqsE (Quinolone signal response protein); phnA (Anthranilate synthase component I)
Mixed, incl. Exonuclease, and HRDC domain: topA (DNA topoisomerase I); recQ (ATP-dependent DNA helicase RecQ); sbcD (Exonuclease SbcD); sbcC (Probable exonuclease); sbcB (Product name confidence: Class 2 (High similarity to functionally stud)
Mixed, incl. Glycolipid binding, and Lipid glycosylation: PA0122 (Conserved hypothetical protein); rhlC (Rhamnosyltransferase 2); PA1131 (Probable major facilitator superfamily (MFS) transporter); rhlB (Rhamnosyltransferase chain B); rhlA (Rhamnosyltransferase chain A)
Phenazine biosynthetic process, and O-methyltransferase domain: phzA2 (Probable phenazine biosynthesis protein); phzB2 (Probable phenazine biosynthesis protein); phzC2 (Phenazine biosynthesis protein PhzC); phzD2 (Phenazine biosynthesis protein PhzD); phzE2 (Phenazine biosynthesis protein PhzE); phzF2 (Probable phenazine biosynthesis protein); phzG2 (Probable pyridoxamine 5'-phosphate oxidase); phzM (Probable phenazine-specific methyltransferase); phzA1 (Probable phenazine biosynthesis protein); phzB1 (Probable phenazine biosynthesis protein); phzC1 (Phenazine biosynthesis protein PhzC); phzD1 (Phenazine biosynthesis protein PhzD); phzF1 (Probable phenazine biosynthesis protein); phzS (Flavin-containing monooxygenase); PA5220 (Hypothetical protein)
Phenazine biosynthetic process: phzA2 (Probable phenazine biosynthesis protein); phzC2 (Phenazine biosynthesis protein PhzC); phzD2 (Phenazine biosynthesis protein PhzD); phzE2 (Phenazine biosynthesis protein PhzE); phzF2 (Probable phenazine biosynthesis protein); phzG2 (Probable pyridoxamine 5'-phosphate oxidase); phzM (Probable phenazine-specific methyltransferase); phzA1 (Probable phenazine biosynthesis protein); phzB1 (Probable phenazine biosynthesis protein); phzS (Flavin-containing monooxygenase)
Phenazine biosynthetic process: phzC2 (Phenazine biosynthesis protein PhzC); phzD2 (Phenazine biosynthesis protein PhzD); phzE2 (Phenazine biosynthesis protein PhzE); phzF2 (Probable phenazine biosynthesis protein); phzG2 (Probable pyridoxamine 5'-phosphate oxidase)
Mixed, incl. Phosphopantetheine attachment site, and Taurine catabolism dioxygenase TauD, TfdA family: pcpS (PcpS); acpP2 (Probable acyl carrier protein); PA2301 (Hypothetical protein); ambE (AmbE); ambD (AmbD); ambC (AmbC); ambB (AmbB); ambA (AmbA); apeB (Hypothetical protein); PA3327 (Probable non-ribosomal peptide synthetase); PA3328 (Probable FAD-dependent monooxygenase); PA3329 (Hypothetical protein); PA3330 (Probable short chain dehydrogenase); PA3331 (Cytochrome P450); PA3332 (Conserved hypothetical protein); PA3334 (Probable acyl carrier protein); PA3335 (Hypothetical protein); PA3336 (Probable major facilitator superfamily (MFS) transporter); PA4078 (Probable nonribosomal peptide synthetase); PA4079 (Probable dehydrogenase); PA4907 (Probable short-chain dehydrogenase)
Mixed, incl. Condensation domain, and Taurine catabolism dioxygenase TauD, TfdA family: PA2301 (Hypothetical protein); ambE (AmbE); ambD (AmbD); ambC (AmbC); ambB (AmbB); ambA (AmbA); PA3327 (Probable non-ribosomal peptide synthetase); PA3328 (Probable FAD-dependent monooxygenase); PA3329 (Hypothetical protein); PA3330 (Probable short chain dehydrogenase); PA3331 (Cytochrome P450); PA3332 (Conserved hypothetical protein); PA3334 (Probable acyl carrier protein); PA3335 (Hypothetical protein); PA3336 (Probable major facilitator superfamily (MFS) transporter)
Mixed, incl. Cytochrome P450, B-class, and 2,3-dihydroxybenzoate-serine ligase activity: PA3327 (Probable non-ribosomal peptide synthetase); PA3329 (Hypothetical protein); PA3331 (Cytochrome P450); PA3332 (Conserved hypothetical protein); PA3334 (Probable acyl carrier protein)
Taurine catabolism dioxygenase TauD, TfdA family, and Cysteine transport: ambE (AmbE); ambD (AmbD); ambC (AmbC); ambB (AmbB); ambA (AmbA)
Exodeoxyribonuclease VII complex, and DHHA1 domain: dinG (Hypothetical protein); rnhB (Ribonuclease HII); recJ (single-stranded-DNA-specific exonuclease RecJ); xseA (Exodeoxyribonuclease VII large subunit); xseB (Exodeoxyribonuclease VII small subunit)
Mixed, incl. Protein transport by the Sec complex, and Toxin: impA (Hypothetical protein); toxR (Transcriptional regulator ToxR); toxA (Exotoxin A precursor); PA1469 (Hypothetical protein); pvcA (Paerucumarin biosynthesis protein PvcA); pvcB (Paerucumarin biosynthesis protein PvcB); pvcC (Paerucumarin biosynthesis protein PvcC); pvcD (Paerucumarin biosynthesis protein PvcD); ptxR (Transcriptional regulator PtxR); lap (Probable aminopeptidase); piv (Protease IV)
Mixed, incl. Toxin, and Peptidase M28: impA (Hypothetical protein); toxR (Transcriptional regulator ToxR); toxA (Exotoxin A precursor); ptxR (Transcriptional regulator PtxR); lap (Probable aminopeptidase); piv (Protease IV)
Mixed, incl. HpaB/PvcC/4-BUDH, and Multi-copper polyphenol oxidoreductase: PA1469 (Hypothetical protein); pvcA (Paerucumarin biosynthesis protein PvcA); pvcB (Paerucumarin biosynthesis protein PvcB); pvcC (Paerucumarin biosynthesis protein PvcC); pvcD (Paerucumarin biosynthesis protein PvcD)
Mixed, incl. Cutinase, and DUF218 domain: PA0256 (Hypothetical protein); PA2066 (Hypothetical protein); PA2067 (Probable hydrolase); PA2068 (Probable major facilitator superfamily (MFS) transporter); PA2069 (Probable carbamoyl transferase); PA2372 (Hypothetical protein); PA3076 (Hypothetical protein); PA3440 (Conserved hypothetical protein)
Mixed, incl. CsiD, and Transmembrane secretion effector: PA1212 (Probable major facilitator superfamily (MFS) transporter); PA1213 (Hypothetical protein); PA1214 (Hypothetical protein); PA1215 (Hypothetical protein); PA1216 (Hypothetical protein); PA1217 (Probable 2-isopropylmalate synthase); PA1218 (Hypothetical protein); PA1219 (Hypothetical protein); PA1220 (Hypothetical protein); PA1221 (Hypothetical protein)
Mixed, incl. CsiD, and 2-isopropylmalate synthase activity: PA1213 (Hypothetical protein); PA1214 (Hypothetical protein); PA1216 (Hypothetical protein); PA1217 (Probable 2-isopropylmalate synthase); PA1218 (Hypothetical protein)
Transmembrane secretion effector, and ANL, N-terminal domain: PA1212 (Probable major facilitator superfamily (MFS) transporter); PA1215 (Hypothetical protein); PA1219 (Hypothetical protein); PA1220 (Hypothetical protein); PA1221 (Hypothetical protein)
Mixed, incl. Efflux transmembrane transporter activity, and Acriflavin resistance protein: PA0156 (Probable Resistance-Nodulation-Cell Division (RND) efflux membrane fus); PA0157 (Probable Resistance-Nodulation-Cell Division (RND) efflux membrane fus); PA0158 (Probable Resistance-Nodulation-Cell Division (RND) efflux transporter); mexR (Multidrug resistance operon repressor MexR); mexA (Resistance-Nodulation-Cell Division (RND) multidrug efflux membrane fu); mexB (Resistance-Nodulation-Cell Division (RND) multidrug efflux transporter); oprM (Major intrinsic multiple antibiotic resistance efflux outer membrane p); PA1435 (Probable Resistance-Nodulation-Cell Division (RND) efflux membrane fus); PA1436 (Probable Resistance-Nodulation-Cell Division (RND) efflux transporter); PA2018 (Resistance-Nodulation-Cell Division (RND) multidrug efflux transporter); PA2019 (Resistance-Nodulation-Cell Division (RND) multidrug efflux membrane fu); soxR (SoxR); PA2274 (Hypothetical protein); PA2491 (Probable oxidoreductase); mexT (Transcriptional regulator MexT); mexE (Resistance-Nodulation-Cell Division (RND) multidrug efflux membrane fu); mexF (Resistance-Nodulation-Cell Division (RND) multidrug efflux transporter); oprN (Multidrug efflux outer membrane protein OprN precursor); PA2525 (Probable outer membrane protein precursor); PA2526 (Probable Resistance-Nodulation-Cell Division (RND) efflux transporter); PA2527 (Probable Resistance-Nodulation-Cell Division (RND) efflux transporter); PA2528 (Probable Resistance-Nodulation-Cell Division (RND) efflux membrane fus); nalD (NalD); PA3676 (Probable Resistance-Nodulation-Cell Division (RND) efflux transporter); PA3677 (Probable Resistance-Nodulation-Cell Division (RND) efflux membrane fus); PA3678 (Probable transcriptional regulator); PA3718 (Probable major facilitator superfamily (MFS) transporter); armR (Antirepressor for MexR, ArmR); PA3720 (Hypothetical protein); nalC (NalC); mexG (Hypothetical protein); mexH (Probable Resistance-Nodulation-Cell Division (RND) efflux membrane fus); mexI (Probable Resistance-Nodulation-Cell Division (RND) efflux transporter); opmD (Probable outer membrane protein precursor); PA4374 (Probable Resistance-Nodulation-Cell Division (RND) efflux membrane fus); PA4375 (Probable Resistance-Nodulation-Cell Division (RND) efflux transporter); PA4591 (Hypothetical protein); PA4592 (Probable outer membrane protein precursor); PA4593 (Probable permease of ABC transporter); PA4594 (Probable ATP-binding component of ABC transporter); oprJ (Multidrug efflux outer membrane protein OprJ precursor); mexD (Resistance-Nodulation-Cell Division (RND) multidrug efflux transporter); mexC (Resistance-Nodulation-Cell Division (RND) multidrug efflux membrane fu); nfxB (Transcriptional regulator NfxB); PA4974 (Probable outer membrane protein precursor)
Mixed, incl. Efflux transmembrane transporter activity, and Acriflavin resistance protein: PA0156 (Probable Resistance-Nodulation-Cell Division (RND) efflux membrane fus); PA0157 (Probable Resistance-Nodulation-Cell Division (RND) efflux membrane fus); PA0158 (Probable Resistance-Nodulation-Cell Division (RND) efflux transporter); mexR (Multidrug resistance operon repressor MexR); mexA (Resistance-Nodulation-Cell Division (RND) multidrug efflux membrane fu); mexB (Resistance-Nodulation-Cell Division (RND) multidrug efflux transporter); oprM (Major intrinsic multiple antibiotic resistance efflux outer membrane p); PA1435 (Probable Resistance-Nodulation-Cell Division (RND) efflux membrane fus); PA1436 (Probable Resistance-Nodulation-Cell Division (RND) efflux transporter); PA2018 (Resistance-Nodulation-Cell Division (RND) multidrug efflux transporter); PA2019 (Resistance-Nodulation-Cell Division (RND) multidrug efflux membrane fu); soxR (SoxR); PA2274 (Hypothetical protein); PA2491 (Probable oxidoreductase); mexT (Transcriptional regulator MexT); mexE (Resistance-Nodulation-Cell Division (RND) multidrug efflux membrane fu); mexF (Resistance-Nodulation-Cell Division (RND) multidrug efflux transporter); oprN (Multidrug efflux outer membrane protein OprN precursor); PA2525 (Probable outer membrane protein precursor); PA2526 (Probable Resistance-Nodulation-Cell Division (RND) efflux transporter); PA2527 (Probable Resistance-Nodulation-Cell Division (RND) efflux transporter); PA2528 (Probable Resistance-Nodulation-Cell Division (RND) efflux membrane fus); nalD (NalD); PA3718 (Probable major facilitator superfamily (MFS) transporter); armR (Antirepressor for MexR, ArmR); PA3720 (Hypothetical protein); nalC (NalC); mexG (Hypothetical protein); mexH (Probable Resistance-Nodulation-Cell Division (RND) efflux membrane fus); mexI (Probable Resistance-Nodulation-Cell Division (RND) efflux transporter); opmD (Probable outer membrane protein precursor); PA4374 (Probable Resistance-Nodulation-Cell Division (RND) efflux membrane fus); PA4375 (Probable Resistance-Nodulation-Cell Division (RND) efflux transporter); oprJ (Multidrug efflux outer membrane protein OprJ precursor); mexD (Resistance-Nodulation-Cell Division (RND) multidrug efflux transporter); mexC (Resistance-Nodulation-Cell Division (RND) multidrug efflux membrane fu); nfxB (Transcriptional regulator NfxB); PA4974 (Probable outer membrane protein precursor)
Mixed, incl. Efflux transmembrane transporter activity, and Negative regulation of transmembrane transport: PA0156 (Probable Resistance-Nodulation-Cell Division (RND) efflux membrane fus); PA0157 (Probable Resistance-Nodulation-Cell Division (RND) efflux membrane fus); PA0158 (Probable Resistance-Nodulation-Cell Division (RND) efflux transporter); mexR (Multidrug resistance operon repressor MexR); mexA (Resistance-Nodulation-Cell Division (RND) multidrug efflux membrane fu); mexB (Resistance-Nodulation-Cell Division (RND) multidrug efflux transporter); oprM (Major intrinsic multiple antibiotic resistance efflux outer membrane p); PA1435 (Probable Resistance-Nodulation-Cell Division (RND) efflux membrane fus); PA1436 (Probable Resistance-Nodulation-Cell Division (RND) efflux transporter); PA2018 (Resistance-Nodulation-Cell Division (RND) multidrug efflux transporter); PA2019 (Resistance-Nodulation-Cell Division (RND) multidrug efflux membrane fu); PA2491 (Probable oxidoreductase); mexT (Transcriptional regulator MexT); mexE (Resistance-Nodulation-Cell Division (RND) multidrug efflux membrane fu); mexF (Resistance-Nodulation-Cell Division (RND) multidrug efflux transporter); oprN (Multidrug efflux outer membrane protein OprN precursor); PA2525 (Probable outer membrane protein precursor); PA2526 (Probable Resistance-Nodulation-Cell Division (RND) efflux transporter); PA2527 (Probable Resistance-Nodulation-Cell Division (RND) efflux transporter); PA2528 (Probable Resistance-Nodulation-Cell Division (RND) efflux membrane fus); nalD (NalD); armR (Antirepressor for MexR, ArmR); PA3720 (Hypothetical protein); nalC (NalC); PA4374 (Probable Resistance-Nodulation-Cell Division (RND) efflux membrane fus); PA4375 (Probable Resistance-Nodulation-Cell Division (RND) efflux transporter); oprJ (Multidrug efflux outer membrane protein OprJ precursor); mexD (Resistance-Nodulation-Cell Division (RND) multidrug efflux transporter); mexC (Resistance-Nodulation-Cell Division (RND) multidrug efflux membrane fu); nfxB (Transcriptional regulator NfxB); PA4974 (Probable outer membrane protein precursor)
Acriflavin resistance protein, and RND efflux pump, membrane fusion protein: mexA (Resistance-Nodulation-Cell Division (RND) multidrug efflux membrane fu); mexB (Resistance-Nodulation-Cell Division (RND) multidrug efflux transporter); oprM (Major intrinsic multiple antibiotic resistance efflux outer membrane p); PA1435 (Probable Resistance-Nodulation-Cell Division (RND) efflux membrane fus); PA1436 (Probable Resistance-Nodulation-Cell Division (RND) efflux transporter); PA2018 (Resistance-Nodulation-Cell Division (RND) multidrug efflux transporter); PA2019 (Resistance-Nodulation-Cell Division (RND) multidrug efflux membrane fu); PA2525 (Probable outer membrane protein precursor); PA2526 (Probable Resistance-Nodulation-Cell Division (RND) efflux transporter); PA2527 (Probable Resistance-Nodulation-Cell Division (RND) efflux transporter); PA2528 (Probable Resistance-Nodulation-Cell Division (RND) efflux membrane fus); PA4374 (Probable Resistance-Nodulation-Cell Division (RND) efflux membrane fus); PA4375 (Probable Resistance-Nodulation-Cell Division (RND) efflux transporter); PA4974 (Probable outer membrane protein precursor)
Hydrophobe/amphiphile efflux-1 HAE1, and Barrel-sandwich domain of CusB or HlyD membrane-fusion: mexA (Resistance-Nodulation-Cell Division (RND) multidrug efflux membrane fu); mexB (Resistance-Nodulation-Cell Division (RND) multidrug efflux transporter); oprM (Major intrinsic multiple antibiotic resistance efflux outer membrane p); PA2018 (Resistance-Nodulation-Cell Division (RND) multidrug efflux transporter); PA2019 (Resistance-Nodulation-Cell Division (RND) multidrug efflux membrane fu)
DNA replication: dnaN (DNA polymerase III, beta chain); dnaG (DNA primase); PA0947 (Conserved hypothetical protein); PA1405 (Probable helicase); lig (DNA ligase); dnaX (DNA polymerase subunits gamma and tau); holB (DNA polymerase III, delta prime subunit); dnaE (DNA polymerase III, alpha chain); holC (DNA polymerase III, chi subunit); holA (DNA polymerase III, delta subunit); dnaB (Replicative DNA helicase)
MMPL family, and Efflux pump complex: PA1435 (Probable Resistance-Nodulation-Cell Division (RND) efflux membrane fus); PA1436 (Probable Resistance-Nodulation-Cell Division (RND) efflux transporter); PA2525 (Probable outer membrane protein precursor); PA2526 (Probable Resistance-Nodulation-Cell Division (RND) efflux transporter); PA2527 (Probable Resistance-Nodulation-Cell Division (RND) efflux transporter); PA2528 (Probable Resistance-Nodulation-Cell Division (RND) efflux membrane fus)
Mixed, incl. Negative regulation of transmembrane transport, and Sterol-sensing domain: mexR (Multidrug resistance operon repressor MexR); PA2491 (Probable oxidoreductase); mexT (Transcriptional regulator MexT); mexE (Resistance-Nodulation-Cell Division (RND) multidrug efflux membrane fu); mexF (Resistance-Nodulation-Cell Division (RND) multidrug efflux transporter); oprN (Multidrug efflux outer membrane protein OprN precursor); nalD (NalD); armR (Antirepressor for MexR, ArmR); PA3720 (Hypothetical protein); nalC (NalC); oprJ (Multidrug efflux outer membrane protein OprJ precursor); mexD (Resistance-Nodulation-Cell Division (RND) multidrug efflux transporter); mexC (Resistance-Nodulation-Cell Division (RND) multidrug efflux membrane fu); nfxB (Transcriptional regulator NfxB)
